NAD(+) biosynthesis in Rhodopseudomonas faecalis

Class: Cofactor biosynthesis. Proteins placed by automatic annotation (unreviewed entries).

Sub-pathway: iminoaspartate from L-aspartate (oxidase route)
Step 1 of 1: L-aspartate oxidase (EC 1.4.3.16). Genes: BJ122_10460 (A0A318TGT7)
  L-aspartate + O2 = iminosuccinate + H2O2 [RHEA:25876]

Sub-pathway: quinolinate from iminoaspartate
Step 1 of 1: quinolinate synthase (EC 2.5.1.72). Genes: nadA (BJ122_10459, A0A318TGR8)
  iminosuccinate + dihydroxyacetone phosphate = quinolinate + phosphate + 2 H2O + H(+) [RHEA:25888]

Sub-pathway: nicotinate D-ribonucleotide from quinolinate
Step 1 of 1: nicotinate-nucleotide diphosphorylase (carboxylating) (EC 2.4.2.19). Genes: BJ122_10461 (A0A318TI06)
  nicotinate beta-D-ribonucleotide + CO2 + diphosphate = quinolinate + 5-phospho-alpha-D-ribose 1-diphosphate + 2 H(+) [RHEA:12733]

Sub-pathway: deamido-NAD(+) from nicotinate D-ribonucleotide
Step 1 of 1: nicotinate-nucleotide adenylyltransferase (EC 2.7.7.18). Genes: nadD (BJ122_12429, A0A318T9E5)
  nicotinate beta-D-ribonucleotide + ATP + H(+) = deamido-NAD(+) + diphosphate [RHEA:22860]

Sub-pathway: NAD(+) from deamido-NAD(+) (L-Gln route)
Step 1 of 1: NAD(+) synthase (glutamine-hydrolyzing) (EC 6.3.5.1). Genes: nadE (BJ122_102305, A0A318TZL3)
  deamido-NAD(+) + L-glutamine + ATP + H2O = L-glutamate + AMP + diphosphate + NAD(+) + H(+) [RHEA:24384]
